Organism: Billgrantia pellis. Proteins placed by automatic annotation (unreviewed entries).

Sub-pathway: 2-hydroxy-3-oxobutyl phosphate from D-ribulose 5-phosphate
Step 1 of 1: 3,4-dihydroxy-2-butanone-4-phosphate synthase (EC 4.1.99.12). Genes: ribB (F0A17_11470, A0A7V7FZ29), ribB (F0A17_06940, A0A7V7G196)
  D-ribulose 5-phosphate = (2S)-2-hydroxy-3-oxobutyl phosphate + formate + H(+) [RHEA:18457]

Sub-pathway: 5-amino-6-(D-ribitylamino)uracil from GTP
Step 1 of 4: GTP cyclohydrolase II (EC 3.5.4.25). Genes: ribA (F0A17_17530, A0A7V7FWV6)
  GTP + 4 H2O = 2,5-diamino-6-hydroxy-4-(5-phosphoribosylamino)-pyrimidine + formate + 2 phosphate + 3 H(+) [RHEA:23704]
Step 2 of 4: diaminohydroxyphosphoribosylaminopyrimidine deaminase (EC 3.5.4.26); 5-amino-6-(5-phosphoribosylamino)uracil reductase (EC 1.1.1.193). Genes: ribD (F0A17_06945, A0A7V7G053)
  2,5-diamino-6-hydroxy-4-(5-phosphoribosylamino)-pyrimidine + H2O + H(+) = 5-amino-6-(5-phospho-D-ribosylamino)uracil + NH4(+) [RHEA:21868]
  5-amino-6-(5-phospho-D-ribitylamino)uracil + NADP(+) = 5-amino-6-(5-phospho-D-ribosylamino)uracil + NADPH + H(+) [RHEA:17845]

Sub-pathway: riboflavin from 2-hydroxy-3-oxobutyl phosphate and 5-amino-6-(D-ribitylamino)uracil
Step 1 of 2: 6,7-dimethyl-8-ribityllumazine synthase (EC 2.5.1.78). Genes: ribE (F0A17_06935, A0A7V7G011), ribH (F0A17_05815, A0A7V7G397)
  (2S)-2-hydroxy-3-oxobutyl phosphate + 5-amino-6-(D-ribitylamino)uracil = 6,7-dimethyl-8-(1-D-ribityl)lumazine + phosphate + 2 H2O + H(+) [RHEA:26152]

Pathway: riboflavin biosynthesis (cofactor biosynthesis) in Billgrantia pellis.
